AMP biosynthesis via salvage pathway in Brachypodius melanocephalos

Class: Purine metabolism. Proteins placed by automatic annotation (unreviewed entries).

Sub-pathway: AMP from adenine
Step 1 of 1: adenine phosphoribosyltransferase (EC 2.4.2.7). Genes: Aprt (BRAATR_R01913, A0A7K7LWJ5)
  AMP + diphosphate = 5-phospho-alpha-D-ribose 1-diphosphate + adenine [RHEA:16609]

Sub-pathway: AMP from adenosine
Step 1 of 1: adenosine kinase (EC 2.7.1.20). Genes: Adk (BRAATR_R06398, A0A7K7MJQ7)
  adenosine + ATP = AMP + ADP + H(+) [RHEA:20824]
